L-threonine biosynthesis in Posidoniimonas polymericola

Class: Amino-acid biosynthesis. Proteins placed by automatic annotation (unreviewed entries).

Sub-pathway: L-threonine from L-aspartate
Step 1 of 5: aspartate kinase (EC 2.7.2.4). Genes: lysC (Pla123a_33900, A0A5C5YFS7)
  L-aspartate + ATP = 4-phospho-L-aspartate + ADP [RHEA:23776]
Step 2 of 5: aspartate-semialdehyde dehydrogenase (EC 1.2.1.11). Genes: asd (Pla123a_20710, A0A5C5YRQ4)
  L-aspartate 4-semialdehyde + phosphate + NADP(+) = 4-phospho-L-aspartate + NADPH + H(+) [RHEA:24284]
Step 3 of 5: homoserine dehydrogenase (EC 1.1.1.3). Genes: hom (Pla123a_33930, A0A5C5YI73)
  L-homoserine + NADP(+) = L-aspartate 4-semialdehyde + NADPH + H(+) [RHEA:15761]
